One subsystem of EMBL GEMs Tepidiphilus margaritifer DSM 15129, a genome-scale metabolic model of Tepidiphilus margaritifer DSM 15129: 6 reactions and 4 genes.
The model file names no subsystems; reactions are grouped by the subsystem or pathway that their identifiers have in BiGG, VMH, KEGG or MetaCyc, so a group may be only a fragment of its pathway.

1. Acyl Carrier Protein Synthase, EC 3.6.1.-
   CoA + H2O → 2 H+ + Pantetheine 4'-phosphate + Adenosine 3',5'-bisphosphate  (cytosol)
   Genes: WP_051240744.1

2. Hydroxymethylpyrimidine kinase (CTP)
   4-Amino-5-hydroxymethyl-2-methylpyrimidine + CTP → 4-Amino-2-methyl-5-phosphomethylpyrimidine + CDP + H+  (cytosol)
   Genes: WP_051240581.1

3. Hydroxymethylpyrimidine kinase (UTP)
   4-Amino-5-hydroxymethyl-2-methylpyrimidine + UTP → 4-Amino-2-methyl-5-phosphomethylpyrimidine + H+ + UDP  (cytosol)
   Genes: WP_051240581.1

4. Hydroxymethylpyrimidine kinase (GTP)
   4-Amino-5-hydroxymethyl-2-methylpyrimidine + GTP → 4-Amino-2-methyl-5-phosphomethylpyrimidine + GDP + H+  (cytosol)
   Genes: WP_051240581.1

5. 2C-methyl-D-erythritol 2,4 cyclodiphosphate dehydratase
   2-C-methyl-D-erythritol 2,4-cyclodiphosphate + H+ + Ferredoxin (reduced form 4:2) → 1-hydroxy-2-methyl-2-(E)-butenyl 4-diphosphate + H2O + Ferredoxin (oxidized form 4:2)  (cytosol)
   Genes: WP_051240686.1

6. Phosphopantothenate-cysteine ligase, EC 6.3.2.5
   D-4'-Phosphopantothenate + CTP + L-Cysteine → N-((R)-4-Phosphopantothenoyl)-L-cysteine + CDP + H+ + Phosphate  (cytosol)
   Genes: WP_037989611.1

Genes: WP_051240744.1, WP_051240581.1, WP_051240686.1, WP_037989611.1

Subsystem: Vitamins and Cofactor Biosynthesis